# Protein biosynthesis > organelle machinery > mitochondrial ribosome > large ribosomal subunit proteome > component mtRPL24

Organism: Trochodendron aralioides
Source: MapMan bin assignment (PLAZA 5.0)

Genes assigned to this bin (2):
- TAR260G0003
- TAR362G0310

Identifier: 17.7.1.1.23
Parent bin: Protein biosynthesis > organelle machinery > mitochondrial ribosome > large ribosomal subunit proteome
